Glycogen metabolism in Brugia pahangi

Class: Glycan biosynthesis. Proteins placed by automatic annotation (unreviewed entries).

Other members. Genes: BPAG_LOCUS1201 (A0A0N4SZI0), BPAG_LOCUS9234 (A0A158PR40)
